MapMan bin: Protein translocation > peroxisome > importomer translocation system > receptor monoubiquitination system > membrane anchor component Pex22
Species: Gossypium hirsutum
Database: MapMan bin assignment (PLAZA 5.0)
Identifier: 23.4.1.3.3
Parent bin: Protein translocation > peroxisome > importomer translocation system > receptor monoubiquitination system

Genes assigned to this bin (4):
Gohir.A12G134800 Gohir.D12G138400 Gohir.A03G163600 Gohir.D02G187000
